CTP biosynthesis via salvage pathway in Alkalibacterium subtropicum

Class: Pyrimidine metabolism. Proteins placed by automatic annotation (unreviewed entries).

Sub-pathway: CTP from cytidine
Step 1 of 3: uridine/cytidine kinase (EC 2.7.1.48). Genes: udk (SAMN04488102_101160, A0A1I1EGT8)
  uridine + ATP = UMP + ADP + H(+) [RHEA:16825]
  cytidine + ATP = CMP + ADP + H(+) [RHEA:24674]
